Redox homeostasis > glutathione-based redox regulation > glutathione S-transferase activities > class zeta glutathione S-transferase
Eucalyptus grandis, MapMan bin assignment (PLAZA 5.0)

Identifier: 10.3.3.1
Parent bin: Redox homeostasis > glutathione-based redox regulation > glutathione S-transferase activities

Genes assigned to this bin (2):
- LOC104441312 (glutathione S-transferase zeta class)
- LOC104442239 (glutathione S-transferase 2)
